One subsystem of 1926276.3 (emmamglass/ProbioticsAndWomensHealth), a genome-scale metabolic model of Actinomyces culturomici: 64 reactions and 46 genes.
The model file names no subsystems; reactions are grouped by the subsystem or pathway that their identifiers have in BiGG, VMH, KEGG or MetaCyc, so a group may be only a fragment of its pathway.
Gene identifiers with a prefix, such as soo:FBF35_05245, appear to be sequence matches in KEGG and can belong to other species.

- L-Glutamine + H2CO3 + H2O + 2 ATP => L-Glutamate + 2 ADP + Phosphate + 2 H+ + Carbamoylphosphate in the cytosol. CARBPSYN-RXN (EC 6.3.5.5), encoded by soo:FBF35_05245 or haxi:HAALTHF_04080n or soo:FBF35_05250 or chj:NCTC10426_02049.
- L-Aspartate + Carbamoylphosphate => Phosphate + H+ + N-Carbamoyl-L-aspartate in the cytosol. ASPCARBTRANS-RXN (EC 2.1.3.2), encoded by soo:FBF35_05235.
- N-Carbamoyl-L-aspartate + H+ <=> S-Dihydroorotate + H2O in the cytosol. Dihydroorotase (EC 3.5.2.3), encoded by soo:FBF35_05240.
- Chinone + S-Dihydroorotate <=> Orotate + Quinol in the cytosol. (S)-dihydroorotate:quinone oxidoreductase (EC 1.3.5.2), encoded by soo:FBF35_04530.
- PPi + H+ + Orotidylic acid <=> PRPP + Orotate in the cytosol. OPRT (EC 2.4.2.10), encoded by soo:FBF35_09160.
- Uracil + PRPP => UMP + PPi + H+ in the cytosol. UMP diphosphorylase (EC 2.4.2.9), encoded by soo:FBF35_01015 or soo:FBF35_05230.
- H2O + UMP => Uridine + Phosphate in the cytosol. Rxnqt-4150 (EC 3.1.3.5), encoded by actz:CWT12_01310 or bih:BIP78_1623 or vim:GWK91_15975.
- H2O + H+ + Cytidine <=> NH3 + Uridine in the cytosol. Cytidine Deaminase (EC 3.5.4.5), encoded by air:NCTC12972_01245.
- ITP + Uridine <=> H+ + IDP + UMP in the cytosol. ITP:uridine 5'-phosphotransferase (EC 2.7.1.48), encoded by actz:CWT12_11160.
- ITP + Cytidine <=> CMP + H+ + IDP in the cytosol. ITP:cytidine 5'-phosphotransferase (EC 2.7.1.48), encoded by actz:CWT12_11160.
- ATP + H+ + UMP <=> ADP + UDP in the cytosol. Ump Kinase (EC 2.7.4.14, 2.7.4.22, 2.7.4.4), encoded by soo:FBF35_05430 or soo:FBF35_04710.
- Uridine + dUTP <=> H+ + UMP + dUDP in the cytosol. dUTP:uridine 5'-phosphotransferase (EC 2.7.1.48), encoded by actz:CWT12_11160.
- dGTP + Uridine <=> H+ + UMP + dGDP in the cytosol. dGTP:uridine 5'-phosphotransferase (EC 2.7.1.48), encoded by actz:CWT12_11160.
- GTP + Uridine <=> GDP + H+ + UMP in the cytosol. GTP:uridine 5'-phosphotransferase (EC 2.7.1.48), encoded by actz:CWT12_11160.
- UTP + Uridine <=> UDP + H+ + UMP in the cytosol. UTP:uridine 5'-phosphotransferase (EC 2.7.1.48), encoded by actz:CWT12_11160.
- Uridine + dCTP <=> H+ + UMP + dCDP in the cytosol. dCTP:uridine 5'-phosphotransferase (EC 2.7.1.48), encoded by actz:CWT12_11160.
- Uridine + TTP <=> H+ + UMP + dTDP in the cytosol. dTTP:uridine 5'-phosphotransferase (EC 2.7.1.48), encoded by actz:CWT12_11160.
- ATP + Uridine <=> ADP + H+ + UMP in the cytosol. ATP:uridine 5'-phosphotransferase (EC 2.7.1.48), encoded by actz:CWT12_11160.
- dATP + Uridine <=> H+ + UMP + dADP in the cytosol. dATP:uridine 5'-phosphotransferase (EC 2.7.1.48), encoded by actz:CWT12_11160.
- dATP + Cytidine <=> CMP + H+ + dADP in the cytosol. dATP:cytidine 5'-phosphotransferase (EC 2.7.1.48), encoded by actz:CWT12_11160.
- ATP + H+ + dTMP <=> dTDP + ADP in the cytosol. Thymidylate Kinase (EC 2.7.4.12, 2.7.4.13, 2.7.4.9), encoded by tfu:Tfu_2783 or soo:FBF35_01210.
- ATP + dTDP <=> ADP + TTP in the cytosol. Dtdp Phosphotransferase (EC 2.7.4.6), encoded by soo:FBF35_06165.
- TTP + Cytidine <=> CMP + H+ + dTDP in the cytosol. dTTP:cytidine 5'-phosphotransferase (EC 2.7.1.48), encoded by actz:CWT12_11160.
- CDP + trdrd <=> dCDP + H2O + trdox in the cytosol. 2'-Deoxycytidine diphosphate:oxidized-thioredoxin 2'-oxidoreductase (EC 1.17.4.1), encoded by mkr:MKOR_38700 or jpo:G7058_09485 or soo:FBF35_00715 or soo:FBF35_00560.
- ATP + H+ + dCMP <=> ADP + dCDP in the cytosol. Cytidylate Kinase (EC 2.7.4.14, 2.7.4.25), encoded by soo:FBF35_05430.
- ATP + dCDP <=> ADP + dCTP in the cytosol. Dcdp Phosphotransferase (EC 2.7.4.6), encoded by soo:FBF35_06165.
- dCTP + H2O + H+ <=> NH3 + dUTP in the cytosol. Dctp Deaminase (EC 3.5.4.13), encoded by soo:FBF35_09580.
- dUTP + H2O => dUMP + PPi + 2 H+ in the cytosol. Dutp Pyrophosphatase (EC 3.6.1.19, 3.6.1.23), encoded by soo:FBF35_07070 or cst:CLOST_0588 or pbq:C3V37_07720.
- Deoxyuridine + ATP <=> ADP + H+ + dUMP in the cytosol. ATP:deoxyuridine 5'-phosphotransferase (EC 2.7.1.21), encoded by lyd:D7I47_08225.
- ATP + H+ + dUMP <=> ADP + dUDP in the cytosol. ATP:dUMP phosphotransferase (EC 2.7.4.4, 2.7.4.9), encoded by tfu:Tfu_2783 or soo:FBF35_01210.
- trdrd + UDP <=> dUDP + trdox + H2O in the cytosol. 2'-Deoxyuridine 5'-diphosphate:oxidized-thioredoxin (EC 1.17.4.1), encoded by mkr:MKOR_38700 or jpo:G7058_09485 or soo:FBF35_00715 or soo:FBF35_00560.
- ATP + dUDP <=> ADP + dUTP in the cytosol. Dudp Phosphotransferase (EC 2.7.4.6), encoded by soo:FBF35_06165.
- dUTP + Cytidine <=> CMP + H+ + dUDP in the cytosol. dUTP:cytidine 5'-phosphotransferase (EC 2.7.1.48), encoded by actz:CWT12_11160.
- NADPH + H+ + trdox <=> NADP + trdrd in the cytosol. Thioredoxin Reductase (Nadph) (EC 1.6.4.5, 1.8.1.9), encoded by mjl:Mjls_5689 or nad:NCTC11293_04798 or spik:EXU85_31145 or soo:FBF35_00085.
- H2O + dUMP => Phosphate + Deoxyuridine in the cytosol. 5'-Nucleotidase (Dump) (EC 3.1.3.5), encoded by actz:CWT12_01310 or bih:BIP78_1623 or vim:GWK91_15975.
- Phosphate + Deoxyuridine <=> Uracil + deoxyribose-1-phosphate in the cytosol. deoxyuridine:orthophosphate 2-deoxy-D-ribosyltransferase (EC 2.4.2.1, 2.4.2.23, 2.4.2.3), encoded by air:NCTC12972_01244 or air:NCTC12972_01242 or kra:Krad_3920 or acq:AM609_08890 or ane:AN27039_0084.
- Hydrouracil + NAD <=> NADH + H+ + Uracil in the cytosol. 5,6-Dihydrouracil:NAD+ oxidoreductase (EC 1.3.1.1), encoded by pfw:PF1751_v1c33800.
- Phosphate + Thymidine <=> deoxyribose-1-phosphate + Thymine in the cytosol. Thymidine:Phosphate Deoxy-Alpha-D-Ribosyltransferase (EC 2.4.2.2, 2.4.2.4), encoded by air:NCTC12972_01244 or ane:AN27039_0084.
- Dihydrothymine + NAD <=> NADH + H+ + Thymine in the cytosol. 5,6-Dihydrothymine:NAD+ oxidoreductase (EC 1.3.1.1), encoded by pfw:PF1751_v1c33800.
- H2O + H+ + Deoxycytidine <=> NH3 + Deoxyuridine in the cytosol. Deoxycytidine aminohydrolase (EC 3.5.4.14, 3.5.4.5), encoded by air:NCTC12972_01245.
- 5-10-Methylenetetrahydrofolate + dUMP => dTMP + Dihydrofolate in the cytosol. 5,10-Methylenetetrahydrofolate:dUMP C-methyltransferase (EC 2.1.1.45), encoded by soo:FBF35_06945.
- Thymidine + ATP <=> dTMP + ADP + H+ in the cytosol. ATP:thymidine 5'-phosphotransferase (EC 2.7.1.21), encoded by lyd:D7I47_08225.
- H2O + dTMP => Phosphate + Thymidine in the cytosol. 5'-nucleotidase (dTMP) (EC 3.1.3.35, 3.1.3.5), encoded by actz:CWT12_01310 or bih:BIP78_1623 or vim:GWK91_15975.
- dCTP + Cytidine <=> CMP + H+ + dCDP in the cytosol. dCTP:cytidine 5'-phosphotransferase (EC 2.7.1.48), encoded by actz:CWT12_11160.
- dGTP + Cytidine <=> CMP + H+ + dGDP in the cytosol. dGTP:cytidine 5'-phosphotransferase (EC 2.7.1.48), encoded by actz:CWT12_11160.
- dCMP + H2O => Deoxycytidine + Phosphate in the cytosol. 5'-Nucleotidase (Dcmp) (EC 3.1.3.-, 3.1.3.5), encoded by actz:CWT12_01310 or bih:BIP78_1623 or vim:GWK91_15975.
- H2O + CMP => Cytidine + Phosphate in the cytosol. Cytidine-5'-Monophosphate Phosphohydrolase (EC 3.1.3.5, 3.1.3.91), encoded by actz:CWT12_01310 or bih:BIP78_1623 or vim:GWK91_15975.
- UTP + Cytidine <=> UDP + CMP + H+ in the cytosol. UTP:cytidine 5'-phosphotransferase (EC 2.7.1.48), encoded by actz:CWT12_11160.
- ATP + Cytidine <=> ADP + CMP + H+ in the cytosol. ATP:cytidine 5'-phosphotransferase (EC 2.7.1.-, 2.7.1.213, 2.7.1.48), encoded by actz:CWT12_11160.
- GTP + Cytidine <=> GDP + CMP + H+ in the cytosol. GTP:cytidine 5'-phosphotransferase (EC 2.7.1.-, 2.7.1.48), encoded by actz:CWT12_11160.
- Hydracrylic acid + NADP <=> 3-Oxopropanoate + NADPH + H+ in the cytosol. 3-Hydroxypropionate:Nadp+ Oxidoreductase (EC 1.1.1.-, 1.1.1.298), encoded by jeu:BJP62_17605 or ttu:TERTU_2722 or ane:AN27039_1186.
- ATP + CMP + H+ <=> ADP + CDP in the cytosol. Cytidylate Kinase (EC 2.7.4.14, 2.7.4.25), encoded by soo:FBF35_05430.
- ATP + CDP <=> ADP + CTP in the cytosol. ATP:CDP phosphotransferase (EC 2.7.4.6), encoded by soo:FBF35_06165.
- H2O + CTP + H+ <=> UTP + NH3 in the cytosol. CTP aminohydrolase (EC 3.5.4.13), encoded by soo:FBF35_09580.
- ATP + UDP <=> ADP + UTP in the cytosol. ATP:UDP phosphotransferase (EC 2.7.4.6), encoded by soo:FBF35_06165.
- H2O + ATP + L-Glutamine + UTP => ADP + Phosphate + L-Glutamate + CTP + 2 H+ in the cytosol. CTP synthase (EC 6.3.4.2), encoded by avc:NCTC10951_00986.
- ATP + NH3 + UTP => ADP + Phosphate + CTP + 2 H+ in the cytosol. Utp:Ammonia Ligase (Adp-Forming) (EC 6.3.4.2), encoded by avc:NCTC10951_00986.
- 2'-Deoxy-5-hydroxymethylcytidine-5'-diphosphate + ATP <=> 2'-Deoxy-5-hydroxymethylcytidine-5'-triphosphate + ADP in the cytosol. Atp:2'-Deoxy-5-Hydroxymethylcytidine-5'-Diphosphate Phosphotransferase (EC 2.7.4.6), encoded by soo:FBF35_06165.
- Orotidylic acid + H+ => CO2 + UMP in the cytosol. ODCase (EC 4.1.1.23), encoded by soo:FBF35_05255.
- 2',3'-Cyclic UMP + H2O <=> 3'-UMP + H+ in the cytosol. 2',3'-Cyclic UMP 3'-nucleotidohydrolase (EC 3.1.4.16), encoded by vim:GWK91_15975.
- H2O + 3'-UMP => Phosphate + Uridine in the cytosol. 3'-nucleotidase (3'-UMP) (EC 3.1.3.6), encoded by vim:GWK91_15975.
- 2',3'-Cyclic CMP + H2O <=> 3'-CMP + H+ in the cytosol. 2',3'-Cyclic CMP 3'-nucleotidohydrolase (EC 3.1.4.16), encoded by vim:GWK91_15975.
- H2O + 3'-CMP => Phosphate + Cytidine in the cytosol. 3'-nucleotidase (3'-cMP) (EC 3.1.3.6), encoded by vim:GWK91_15975.
- H2O + CMP <=> Cytosine + alpha-D-Ribose 5-phosphate in the cytosol. Cytidine-5'-Monophosphate Phosphoribohydrolase (EC 3.2.2.10), encoded by prj:NCTC6933_03169.

Subsystem: Pyrimidine metabolism